Mureine biosynthesis in Sulfurihydrogenibium azorense Az-Fu1

Genome GCF_000021545.1 (Aquificota); 11 of 11 orthologous groups present.

- MurA, UDP-N-acetylglucosamine enolpyruvyl transferase (COG0766; EC 2.5.1.7): SULAZ_RS05070 (WP_012675104.1, 430 aa)
- MurB, UDP-N-acetylmuramate dehydrogenase (COG0812; 1.3.1.98): SULAZ_RS05840 (WP_012673801.1, 288 aa)
- MurC, UDP-N-acetylmuramate-alanine ligase (COG0773; EC 6.3.2.8): SULAZ_RS07735 (WP_012674911.1, 454 aa)
- MurD, UDP-N-acetylmuramoylalanine-D-glutamate ligase (COG0771; EC 6.3.2.9): SULAZ_RS06795 (WP_012673570.1, 424 aa)
- MurE, UDP-N-acetylmuramyl tripeptide synthase (COG0769; EC 6.3.2.13): SULAZ_RS03985 (WP_012674888.1, 490 aa)
- MurF, UDP-N-acetylmuramyl pentapeptide synthase (COG0770; EC 6.3.2.10): SULAZ_RS01025 (WP_012673608.1, 433 aa)
- Rfe, UDP-N-acetylmuramyl pentapeptide phosphotransferase/UDP-N-acetylglucosamine-1-phosphate transferase (COG0472; EC 2.7.8.13): SULAZ_RS07280 (WP_012674936.1, 355 aa)
- MurG, UDP-N-acetylglucosamine:LPS N-acetylglucosamine transferase (COG0707; EC 2.4.1.227): SULAZ_RS06805 (WP_012673724.1, 341 aa)
- MurI, Glutamate racemase (COG0796; EC 5.1.1.3): SULAZ_RS07095 (WP_012674388.1, 260 aa)
- DdlA, D-alanine-D-alanine ligase (COG1181; EC 6.3.2.4): SULAZ_RS05835 (WP_012674390.1, 303 aa)
- Alr, Alanine racemase (COG0787; EC 5.1.1.1): SULAZ_RS00995 (WP_012673730.1, 356 aa)
